Organism: Holdemanella biformis DSM 3989. Proteins placed by automatic annotation (unreviewed entries).

Sub-pathway: L-threonine from L-aspartate
Step 1 of 5: aspartate kinase (EC 2.7.2.4). Genes: EUBIFOR_00012 (B7C765), EUBIFOR_00444 (B7C8E0)
  L-aspartate + ATP = 4-phospho-L-aspartate + ADP [RHEA:23776]
Step 2 of 5: aspartate-semialdehyde dehydrogenase (EC 1.2.1.11). Genes: asd (EUBIFOR_00011, B7C764)
  L-aspartate 4-semialdehyde + phosphate + NADP(+) = 4-phospho-L-aspartate + NADPH + H(+) [RHEA:24284]
Step 3 of 5: homoserine dehydrogenase (EC 1.1.1.3). Genes: EUBIFOR_00013 (B7C766)
  L-homoserine + NADP(+) = L-aspartate 4-semialdehyde + NADPH + H(+) [RHEA:15761]
Step 4 of 5: homoserine kinase (EC 2.7.1.39). Genes: thrB (EUBIFOR_00015, B7C768)
  L-homoserine + ATP = O-phospho-L-homoserine + ADP + H(+) [RHEA:13985]
Step 5 of 5: threonine synthase (EC 4.2.3.1). Genes: thrC (EUBIFOR_00014, B7C767)
  O-phospho-L-homoserine + H2O = L-threonine + phosphate [RHEA:10840]

Pathway: L-threonine biosynthesis (amino-acid biosynthesis) in Holdemanella biformis DSM 3989.
